Organism: Pseudoalteromonas amylolytica. Proteins placed by automatic annotation (unreviewed entries).

Member: 6-carboxytetrahydropterin synthase (EC 4.1.2.50). Genes: BET10_12040 (A0A1S1MVD1)
  7,8-dihydroneopterin 3'-triphosphate + H2O = 6-carboxy-5,6,7,8-tetrahydropterin + triphosphate + acetaldehyde + 2 H(+) [RHEA:27966]
Member: 7-carboxy-7-deazaguanine synthase (EC 4.3.99.3). Genes: queE (BET10_18820, A0A1S1MS07)
  6-carboxy-5,6,7,8-tetrahydropterin + H(+) = 7-carboxy-7-carbaguanine + NH4(+) [RHEA:27974]
Member: 7-cyano-7-deazaguanine synthase (EC 6.3.4.20). Genes: queC (BET10_18815, A0A1S1MRY8)
  7-carboxy-7-carbaguanine + NH4(+) + 2 ATP = 7-cyano-7-carbaguanine + 2 AMP + 2 diphosphate + 2 H(+) [RHEA:27982]

Pathway: 7-cyano-7-deazaguanine biosynthesis (purine metabolism) in Pseudoalteromonas amylolytica.
